MapMan bin: DNA damage response > DNA damage sensing and signalling > DNA double-strand break response kinase (ATM)
Species: Asparagus officinalis
Database: MapMan bin assignment (PLAZA 5.0)
Identifier: 14.1.1
Parent bin: DNA damage response > DNA damage sensing and signalling

Genes assigned to this bin (1):
- evm.TU.AsparagusV1_06.627.V1.1
